A KEGG organism pathway
Organism: Solidesulfovibrio carbinolicus (Prokaryotes > Bacteria > Thermodesulfobacteriota > Solidesulfovibrio)
Derived from the reference map by orthology, which does not show that the pathway is active here.

Reaction sequence 1:
1. Chorismate => 3-[(1-Carboxyvinyl)oxy]benzoate. Chorismate <=> 3-[(1-Carboxyvinyl)oxy]benzoate + H2O (R10666, EC 4.2.1.151). Catalysed by chorismate dehydratase: C3Y92_13385.
2. 3-[(1-Carboxyvinyl)oxy]benzoate => 6-Amino-6-deoxyfutalosine. S-Adenosyl-L-methionine + 3-[(1-Carboxyvinyl)oxy]benzoate + H2O <=> 6-Amino-6-deoxyfutalosine + L-Methionine + HCO3- (R10667, EC 2.5.1.120). Catalysed by aminodeoxyfutalosine synthase: C3Y92_16115.
3. 6-Amino-6-deoxyfutalosine => Futalosine. 6-Amino-6-deoxyfutalosine + H2O <=> Futalosine + Ammonia (R10695, EC 3.5.4.40). Catalysed by aminodeoxyfutalosine deaminase: C3Y92_00760.
4. Futalosine => Dehypoxanthine futalosine. Futalosine + H2O <=> Dehypoxanthine futalosine + Hypoxanthine (R08587, EC 3.2.2.26). Catalysed by futalosine hydrolase: mqnB (C3Y92_04075).
5. Dehypoxanthine futalosine => Cyclic dehypoxanthine futalosine. Dehypoxanthine futalosine + S-Adenosyl-L-methionine <=> Cyclic dehypoxanthine futalosine + 5'-Deoxyadenosine + L-Methionine (R08588, EC 1.21.98.1). Catalysed by cyclic dehypoxanthinyl futalosine synthase: mqnC (C3Y92_10285).
6. Cyclic dehypoxanthine futalosine => 1,4-Dihydroxy-6-naphthoate. Cyclic dehypoxanthine futalosine <=> 1,4-Dihydroxy-6-naphthoate + Glycerone (R08589, EC 4.1.99.29). Catalysed by 5,8-dihydroxy-2-naphthoate synthase: C3Y92_04070.

Further reactions:
  4-Hydroxybenzoate + all-trans-Polyprenyl diphosphate => 4-Hydroxy-3-polyprenylbenzoate. all-trans-Polyprenyl diphosphate + 4-Hydroxybenzoate <=> 4-Hydroxy-3-polyprenylbenzoate + Diphosphate (R05000, EC 2.5.1.39). Catalysed by 4-hydroxybenzoate polyprenyltransferase: C3Y92_17945.
  2-Methoxy-6-all-trans-polyprenyl-1,4-benzoquinol => 5-Methoxy-2-methyl-3-(all-trans-polyprenyl)benzene-1,4-diol. S-Adenosyl-L-methionine + 2-Methoxy-6-all-trans-polyprenyl-1,4-benzoquinol <=> S-Adenosyl-L-homocysteine + 5-Methoxy-2-methyl-3-(all-trans-polyprenyl)benzene-1,4-diol (R09737, EC 2.1.1.201). Catalysed by demethylmenaquinone methyltransferase / 2-methoxy-6-polyprenyl-1,4-benzoquinol methylase: C3Y92_04090, C3Y92_16930.
  Demethylmenaquinol => Menaquinol. Demethylmenaquinol + S-Adenosyl-L-methionine <=> Menaquinol + S-Adenosyl-L-homocysteine (R09736, EC 2.1.1.163). Catalysed by demethylmenaquinone methyltransferase / 2-methoxy-6-polyprenyl-1,4-benzoquinol methylase: C3Y92_04090, C3Y92_16930.
  4-Hydroxy-3-polyprenylbenzoate => 2-Polyprenylphenol. 2-Polyprenylphenol + CO2 <=> 4-Hydroxy-3-polyprenylbenzoate (R04985, EC 4.1.1.98). Catalysed by 4-hydroxy-3-polyprenylbenzoate decarboxylase: C3Y92_05150, C3Y92_10255; flavin prenyltransferase: C3Y92_05130, C3Y92_05145.
  Phylloquinone => Phylloquinol. Phylloquinone + NADH + H+ <=> Phylloquinol + NAD+ (R03816, EC 1.6.5.2). Catalysed by NAD(P)H dehydrogenase (quinone): C3Y92_12210; NAD(P)H dehydrogenase (quinone): C3Y92_00660; NAD(P)H dehydrogenase (quinone): C3Y92_02670.
  Menaquinone => Menaquinol. Menaquinone + H+ + NADH <=> Menaquinol + NAD+ (R02964, EC 1.6.5.2). Catalysed by NAD(P)H dehydrogenase (quinone): C3Y92_12210; NAD(P)H dehydrogenase (quinone): C3Y92_00660; NAD(P)H dehydrogenase (quinone): C3Y92_02670.
  2-Polyprenyl-6-methoxy-1,4-benzoquinone + S-Adenosyl-L-methionine <=> 2-Polyprenyl-3-methyl-6-methoxy-1,4-benzoquinone + S-Adenosyl-L-homocysteine (R08774). Catalysed by demethylmenaquinone methyltransferase / 2-methoxy-6-polyprenyl-1,4-benzoquinol methylase: C3Y92_04090, C3Y92_16930.

Compounds on the reference map, across all species:
L-Tyrosine; 4-Hydroxybenzoate; p-Coumaroyl-CoA; Chorismate; Geranyl diphosphate; Geranylgeranyl diphosphate; Ubiquinol; Ubiquinone; trans-Cinnamate; Homogentisate; 4-Coumarate; Menaquinone; Isochorismate; 3-(4-Hydroxyphenyl)pyruvate; Phylloquinone; alpha-Tocopherol; gamma-Tocopherol; 2-Succinylbenzoate; 4-Hydroxybenzoyl-CoA; 2-Succinylbenzoyl-CoA; Phylloquinol; 1,4-Dihydroxy-2-naphthoate; (R)-3-(4-Hydroxyphenyl)lactate; 4-(beta-D-Glucosyloxy)benzoate; all-trans-Nonaprenyl diphosphate; Phytyl diphosphate; 2-Polyprenylphenol; (1R,6R)-6-Hydroxy-2-succinylcyclohexa-2,4-diene-1-carboxylate; Menaquinol; all-trans-Polyprenyl diphosphate; 4-Hydroxy-3-polyprenylbenzoate; Vitamin K1 epoxide; Spirodilactone; Geranylhydroquinone; 2-Phytyl-1,4-naphthoquinone; delta-Tocopherol; beta-Tocopherol; alpha-Tocotrienol; beta-Tocotrienol; gamma-Tocotrienol; delta-Tocotrienol; 1,4-Dihydroxy-2-naphthoyl-CoA; 2-Methyl-6-phytylquinol; 2,3-Dimethyl-5-phytylquinol; 2-Succinyl-5-enolpyruvyl-6-hydroxy-3-cyclohexene-1-carboxylate; Plastoquinol-9; Futalosine; Dehypoxanthine futalosine; Cyclic dehypoxanthine futalosine; 1,4-Dihydroxy-6-naphthoate; Shikonin; 2-Polyprenyl-6-hydroxyphenol; 2-Polyprenyl-6-methoxyphenol; 3,4-Dihydroxy-5-polyprenylbenzoate; 3-Methoxy-4-hydroxy-5-polyprenylbenzoate; 2-Polyprenyl-3-methyl-6-methoxy-1,4-benzoquinone; 2-Polyprenyl-3-methyl-5-hydroxy-6-methoxy-1,4-benzoquinone; 2-Methyl-6-solanyl-1,4-benzoquinol; Geranyl-hydroxybenzoate; 3''-Hydroxy-geranylhydroquinone; Deoxyshikonin; Dihydroechinofuran; Dihydroshikonofuran; Demethylmenaquinol; 2-Methoxy-6-all-trans-polyprenyl-1,4-benzoquinol; 5-Methoxy-2-methyl-3-(all-trans-polyprenyl)benzene-1,4-diol; 2,3-Epoxymenaquinone; 6-Geranylgeranyl-2-methylbenzene-1,4-diol; 6-Geranylgeranyl-2,3-dimethylbenzene-1,4-diol; 3-[(1-Carboxyvinyl)oxy]benzoate; 6-Amino-6-deoxyfutalosine; Demethylphylloquinol; 3-Demethylubiquinol; 2-Carboxy-1,4-naphthoquinone

The pathway described above: Ubiquinone and other terpenoid-quinone biosynthesis - Solidesulfovibrio carbinolicus
KEGG pathway dcb00130
Class: Metabolism > Metabolism of cofactors and vitamins

Ubiquinone (UQ), also called coenzyme Q, and plastoquinone (PQ) are electron carriers in oxidative phosphorylation and photosynthesis, respectively. The quinoid nucleus of ubiquinone is derived from the shikimate pathway; 4-hydroxybenzoate is directly formed from chorismate in bacteria, while it can be formed from either chorismate or tyrosine in yeast. The following biosynthesis of terpenoid moiety involves reactions of prenylation, decarboxylation, and three hydroxylations alternating with three methylations. The order of these reactions are somewhat different between bacteria and yeast. Phylloquinone (vitamin K1), menaquinone (vitamin K2), and tocopherol (vitamin E) are fat-soluble vitamins. Phylloquinone is a compound present in all photosynthetic plants serving as a cofactor for photosystem I-mediated electron transport. Menaquinone is an obligatory component of the electron-transfer pathway in bacteria.

Modules complete in this genome:
  Menaquinone biosynthesis, futalosine pathway (M00930)

Related pathways:
  Oxidative phosphorylation; Phenylalanine, tyrosine and tryptophan biosynthesis; Terpenoid backbone biosynthesis
